Signaling by NOTCH

Organism: Gallus gallus
Source: Reactome R-GGA-157118; GO: Notch signaling pathway (GO:0007219)

Inferred computationally, by protein orthology, from the curated human pathway; names of forms and residue numbers follow that pathway's proteins.

Evidence (PubMed): 14986688, 10889061, 11112321, 10221902

Part of: Signaling Pathways
Child pathways:
- Pre-NOTCH Expression and Processing
- Signaling by NOTCH2
- Signaling by NOTCH3
- Signaling by NOTCH1

Genes (sub-pathways included) (34): ADAM10, CREBBP, DLL4, DTX1, DTX2, DTX4, EGF, EGFR, ELF3, EP300, FURIN, ITCH, JAG1, JAG2, KAT2A, KAT2B, LOC121107589, MAML1, MAML2, MAML3, MAMLD1, MDK, NCSTN, NOTCH1, PRKCI, PSEN1, PSEN2, RBPJ, RPS27A, SNW1, TMED2, UBA52, WWP2, YBX1